Asparagine biosynthesis in Candidatus Berkelbacteria bacterium

Genome GCA_016432565.1 (Other_Bacteria); 1 of 2 orthologous groups present.

- AsnB, Asparagine synthetase B (glutamine-hydrolyzing) (COG0367; EC 6.3.5.4): HZB70_03260 (QQG49788.1, 613 aa), HZB70_03290 (QQG49794.1, 621 aa)
  L-aspartate + L-glutamine + ATP + H2O = L-asparagine + L-glutamate + AMP + diphosphate + H(+)
Not found in this genome: AsnA (COG2502)
